MapMan bin: Protein homeostasis > protein quality control > ribosome-associated chaperone activities
Species: Helianthus annuus
Database: MapMan bin assignment (PLAZA 5.0)
Identifier: 19.1.2
Parent bin: Protein homeostasis > protein quality control
Child terms with annotated genes: Protein homeostasis > protein quality control > ribosome-associated chaperone activities > NAC chaperone heterodimer (17); Protein homeostasis > protein quality control > ribosome-associated chaperone activities > co-chaperone (Jjj1) (1); Protein homeostasis > protein quality control > ribosome-associated chaperone activities > co-chaperone (ZRF) (5)

Protein homeostasis > protein quality control > ribosome-associated chaperone activities > NAC chaperone heterodimer (17):
- HanXRQChr16g0523481
- HanXRQChr08g0225991
- HanXRQChr01g0009201
- HanXRQChr04g0111521
- HanXRQChr01g0008071
- HanXRQChr11g0324531
- HanXRQChr11g0341111
- HanXRQChr15g0496981
- HanXRQChr03g0061591
- HanXRQChr05g0161341
- HanXRQChr13g0390781
- HanXRQChr13g0387971
- HanXRQChr13g0387961
- HanXRQChr06g0177121
- HanXRQChr16g0523471
- HanXRQChr14g0451771
- HanXRQChr13g0390761

Protein homeostasis > protein quality control > ribosome-associated chaperone activities > co-chaperone (Jjj1) (1):
HanXRQChr16g0502431

Protein homeostasis > protein quality control > ribosome-associated chaperone activities > co-chaperone (ZRF) (5):
- HanXRQChr02g0034471
- HanXRQChr07g0198621
- HanXRQChr03g0084781
- HanXRQChr17g0536391
- HanXRQChr03g0083661
